Organism: Nitrobacter winogradskyi Nb-255. Proteins placed by automatic annotation (unreviewed entries).

Sub-pathway: L-histidine from 5-phospho-alpha-D-ribose 1-diphosphate
Step 5 of 9: imidazole glycerol-phosphate synthase (EC 4.3.2.10). Genes: Nwi_2390 (Q3SPZ7)
  5-[(5-phospho-1-deoxy-D-ribulos-1-ylimino)methylamino]-1-(5-phospho-beta-D-ribosyl)imidazole-4-carboxamide + L-glutamine = D-erythro-1-(imidazol-4-yl)glycerol 3-phosphate + 5-amino-1-(5-phospho-beta-D-ribosyl)imidazole-4-carboxamide + L-glutamate + H(+) [RHEA:24793]

Pathway: L-histidine biosynthesis (amino-acid biosynthesis) in Nitrobacter winogradskyi Nb-255.
